# Mycolic acid biosynthesis - Enterobacter cloacae ECNIH5
KEGG pathway ecli00074
Organism: Enterobacter cloacae ECNIH5 (Prokaryotes > Bacteria > Enterobacteria > Enterobacter)
Projected from a reference pathway through KEGG orthologs, so not all of it need apply to this organism.
Class: Metabolism > Lipid metabolism

Reactions:
  Malonyl-CoA + Acyl-carrier protein => Malonyl-[acyl-carrier protein]. Malonyl-CoA + Acyl-carrier protein <=> CoA + Malonyl-[acyl-carrier protein] (R01626, EC 2.3.1.39). Catalysed by [acyl-carrier-protein] S-malonyltransferase: ECNIH5_08230.
  Apo-[acyl-carrier protein] => Acyl-carrier protein. CoA + Apo-[acyl-carrier protein] <=> Adenosine 3',5'-bisphosphate + Acyl-carrier protein (R01625, EC 2.7.8.7). Catalysed by holo-[acyl-carrier protein] synthase: acpS (ECNIH5_15980); enterobactin synthetase component D / holo-[acyl-carrier protein] synthase: ECNIH5_05750.

Other genes on the map:
  /: holo-[acyl-carrier protein] synthase [EC:6.3.2.14 2.7.8.7]
  ECNIH5_08240: acyl carrier protein [K02078]
  ECNIH5_20690: acyl carrier protein [K02078]
  ECNIH5_20695: acyl carrier protein [K02078]
